Pathway: codeine and morphine pharmacodynamics pathway
Species: Canis lupus familiaris
Database: Rat Genome Database Pathway Ontology annotations
Description: The pathway of codeine/morphine-target interaction and of the biochemical or physiological responses to drug. The drugs are potential ligands for the mu-opioid receptor, a class of opioid receptor. Opioid receptors are G-protein coupled receptors (GPCR) activated by endogenous and also exogenous opioids. Genetic variations can cause differences in the response of the organism to the drug.
Identifier: PW:0001246
Parent terms: is a codeine and morphine drug pathway
Evidence codes: ISO sequence orthology

Genes annotated directly: ISO from SMPDB (41):
- ATP1B4 (ATPase Na+/K+ transporting family member beta 4)
- SDF2L1 (stromal cell derived factor 2 like 1)
- CACNA1A (calcium voltage-gated channel subunit alpha1 A)
- ATP1A3 (ATPase Na+/K+ transporting subunit alpha 3)
- CHRNA4 (cholinergic receptor nicotinic alpha 4 subunit)
- ADRA1A (adrenoceptor alpha 1A)
- ERP29 (endoplasmic reticulum protein 29)
- DRD1 (dopamine receptor D1)
- DNAJB11 (DnaJ heat shock protein family (Hsp40) member B11)
- CACNA2D2 (calcium voltage-gated channel auxiliary subunit alpha2delta 2)
- HSPA5 (heat shock protein family A (Hsp70) member 5)
- SCN10A (sodium voltage-gated channel alpha subunit 10)
- ATP1B1 (ATPase Na+/K+ transporting subunit beta 1)
- GRIN2A (glutamate ionotropic receptor NMDA type subunit 2A)
- KCND2 (potassium voltage-gated channel subfamily D member 2)
- FXYD2 (FXYD domain containing ion transport regulator 2)
- CACNB1 (calcium voltage-gated channel auxiliary subunit beta 1)
- HTR1A (5-hydroxytryptamine receptor 1A)
- CHRNB2 (cholinergic receptor nicotinic beta 2 subunit)
- PPIB (peptidylprolyl isomerase B)
- GRIN3A (glutamate ionotropic receptor NMDA type subunit 3A)
- HSP90B1 (heat shock protein 90 beta family member 1)
- CYP3A4 (cytochrome P450, family 3, subfamily A, polypeptide 4)
- PCSK2 (proprotein convertase subtilisin/kexin type 2)
- SLC6A2 (solute carrier family 6 member 2)
- SLC6A4 (solute carrier family 6 member 4)
- SLC6A3 (solute carrier family 6 member 3)
- PDIA6 (protein disulfide isomerase family A member 6)
- KCNIP2 (potassium voltage-gated channel interacting protein 2)
- GRIN1 (glutamate ionotropic receptor NMDA type subunit 1)
- PDIA4 (protein disulfide isomerase family A member 4)
- SCN1B (sodium voltage-gated channel beta subunit 1)
- POMC (proopiomelanocortin)
- HYOU1 (hypoxia up-regulated 1)
- OPRM1 (opioid receptor mu 1)
- ATP1B3 (ATPase Na+/K+ transporting subunit beta 3)
- CYP2D15 (cytochrome P450 2D)
- ATP1A1 (ATPase Na+/K+ transporting subunit alpha 1)
- ATP1B2 (ATPase Na+/K+ transporting subunit beta 2)
- ATP1A4 (ATPase Na+/K+ transporting subunit alpha 4)
- PDIA2 (protein disulfide isomerase family A member 2)
